GDP-L-fucose biosynthesis via de novo pathway in Puccinia graminis f. sp. tritici CRL 75-36-700-3

Class: Nucleotide-sugar biosynthesis. Proteins placed by automatic annotation (unreviewed entries).

Other members. Genes: PGTG_18451 (E3L6R1)
